Pathway: Fructose and mannose metabolism - Streptococcus macedonicus
KEGG pathway smn00051
Organism: Streptococcus macedonicus (Prokaryotes > Bacteria > Bacilli > Streptococcus)
Genes are placed on KEGG's reference pathway by orthology. The organism may not use every step.
Class: Metabolism > Carbohydrate metabolism

[Reactions]
* D-Fructose 6-phosphate <=> D-Mannose 6-phosphate. D-Mannose 6-phosphate <=> D-Fructose 6-phosphate (R00772, EC 5.3.1.8). Catalysed by mannose-6-phosphate isomerase: pmi (SMA_0182).
* D-Fructose => D-Fructose 6-phosphate. ATP + D-Fructose <=> ADP + D-Fructose 6-phosphate (R00760, EC 2.7.1.4). Catalysed by fructokinase: scrK (SMA_1803).
* D-Fructose 6-phosphate => D-Fructose 1,6-bisphosphate. ATP + D-Fructose 6-phosphate <=> ADP + D-Fructose 1,6-bisphosphate (R00756, EC 2.7.1.11). Catalysed by 6-phosphofructokinase 1: pfkA (SMA_0901).
* D-Fructose 1,6-bisphosphate <=> D-Glyceraldehyde 3-phosphate. D-Fructose 1,6-bisphosphate <=> Glycerone phosphate + D-Glyceraldehyde 3-phosphate (R01068, EC 4.1.2.13). Catalysed by fructose-bisphosphate aldolase, class II: fba (SMA_0295).
* D-Glyceraldehyde 3-phosphate <=> Glycerone phosphate (R01015, EC 5.3.1.1). Catalysed by triosephosphate isomerase (TIM): tpiA (SMA_1519).
* D-Fructose 1-phosphate <=> Glycerone phosphate + D-Glyceraldehyde (R02568, EC 4.1.2.13). Catalysed by fructose-bisphosphate aldolase, class II: fba.
* D-Fructose 1-phosphate => D-Fructose 1,6-bisphosphate. ATP + D-Fructose 1-phosphate <=> ADP + D-Fructose 1,6-bisphosphate (R13203, EC 2.7.1.56). Catalysed by 1-phosphofructokinase: fruK (SMA_1244).
* D-Fructose => D-Fructose 1-phosphate. Protein N(pi)-phospho-L-histidine + D-Fructose <=> Protein histidine + D-Fructose 1-phosphate (R03232, EC 2.7.1.202). Catalysed by fructose PTS system EIIBC or EIIC component: fruA (SMA_1243).
* D-Mannose => D-Mannose 6-phosphate. Protein N(pi)-phospho-L-histidine + D-Mannose <=> Protein histidine + D-Mannose 6-phosphate (R02630, EC 2.7.1.191). Catalysed by mannose PTS system EIIAB component: manX (SMA_0378); mannose PTS system EIIC component: manY (SMA_0377); mannose PTS system EIID component: manZ (SMA_0376).
* D-Mannitol 1-phosphate <=> D-Fructose 6-phosphate. D-Mannitol 1-phosphate + NAD+ <=> D-Fructose 6-phosphate + NADH + H+ (R00758, EC 1.1.1.17). Catalysed by mannitol-1-phosphate 5-dehydrogenase: SMA_0917.
